One subsystem of EMBL GEMs Phaseolibacter flectens ATCC 12775, a genome-scale metabolic model of Phaseolibacter flectens ATCC 12775: 3 reactions and 1 gene.
The model file names no subsystems; reactions are grouped by the subsystem or pathway that their identifiers have in BiGG, VMH, KEGG or MetaCyc, so a group may be only a fragment of its pathway.

reaction | equation | compartment | EC | gene rule | PMID
Glyoxalate carboligase | 2 Glyoxylate + H+ → 2-Hydroxy-3-oxopropanoate + CO2 | cytosol | 4.1.1.47 | - | -
Glycolate dehydrogenase (NAD) | Glyoxylate + H+ + NADH → Glycolate + NAD+ | cytosol | 1.1.1.79 | WP_028685263.1 | -
Glycolate dehydrogenase (NADP) | Glyoxylate + H+ + NADPH → Glycolate + NADP+ | cytosol | 1.1.1.79 | WP_028685263.1 | -

Subsystem: Glyoxylate Metabolism